Urea degradation in Mycetocola zhujimingii

Class: Nitrogen metabolism. Proteins placed by automatic annotation (unreviewed entries).

Sub-pathway: CO(2) and NH(3) from urea (urease route)
Step 1 of 1: urease (EC 3.5.1.5). Genes: ureC (DF223_10510, A0A2U1TCQ9), ureB (DF223_10515, A0A2U1TD29)
  urea + 2 H2O + H(+) = hydrogencarbonate + 2 NH4(+) [RHEA:20557]
